AGORA2 Kosakonia sacchari SP1: Methionine and cysteine metabolism
Organism: Kosakonia sacchari SP1
26 reactions and 28 genes.
Reactions are grouped by the subsystem they have in other AGORA2 strains.

reaction | equation | compartment | EC | gene rule | PMID
HKMPPI: 2-Hydroxy-3-keto-5-methylthiopentenyl-1-phosphate isomerase | 2-Hydroxy-3-keto-5-methylthiopentenyl-1-phosphate → 2,3-diketo-5-methylthio-1-phosphopentane | cytoplasm | 5.3.2.5 | mtnC [C813_RS39525] | -
DKMPPD3: Acireductone Synthase (Homo Sapiens) | 2,3-diketo-5-methylthio-1-phosphopentane + H2O → 1,2-Dihydroxy-5-(Methylthio)Pent-1-En-3-One + H+ + phosphate | cytoplasm | - | mtnC [C813_RS39525] | -
DKMPPD2: Acireductone Dixoygenase 1 (Homo Sapiens) | 1,2-Dihydroxy-5-(Methylthio)Pent-1-En-3-One + O2 → 2-keto-4-methylthiobutyrate + Formate + H+ | cytoplasm | - | C813_RS39530 | -
UNK3: 2-keto-4-methylthiobutyrate transamination | 2-keto-4-methylthiobutyrate + L-glutamate → 2-Oxoglutarate + L-methionine | cytoplasm | 2.6.1.5, 2.6.1.57 | C813_RS39515 | -
METAT: Methionine Adenosyltransferase | ATP + H2O + L-methionine → S-Adenosyl-L-methionine + phosphate + Diphosphate | cytoplasm | 2.5.1.6 | metK [C813_RS26785] | -
5MTHCYST: Methyltransferase | 5 Methyltetrahydropteroyltri L glutamate + S-Adenosyl-L-homocysteine + H+ ⇌ S-Adenosyl-L-methionine + Tetrahydropteroyltri L glutamate | cytoplasm | 2.1.1.- | metE [C813_RS45030] | -
HCYSMT: homocysteine S-methyltransferase | S-Adenosyl-L-methionine + L-homocysteine → S-Adenosyl-L-homocysteine + H+ + L-methionine | cytoplasm | 2.1.1.10 | 1235834.3.647.peg | -
AHCYSNS_r: S-adenosylhomocysteine nucleosidase reversible | S-Adenosyl-L-homocysteine + H2O ⇌ Adenine + S-Ribosyl-L-homocysteine | cytoplasm | 3.2.2.9 | mtnN [C813_RS41785] and mtnN [C813_RS41785] | -
RHCCE: S-ribosylhomocysteine cleavage enzyme | S-Ribosyl-L-homocysteine → 4,5-dihydroxy-2,3-pentanedione + L-homocysteine | cytoplasm | 4.4.1.21 | luxS [C813_RS28225] | -
CYSTS: Cystathionine Beta-Synthase | L-homocysteine + L-serine → L-cystathionine + H2O | cytoplasm | 4.2.1.22 | 1235834.3.2056_8.peg or 1235834.3.3338_7.peg or 1235834.3.3355_5.peg or 1235834.3.3360_7.peg | -
CYSTGL: Cystathionine G-Lyase | L-cystathionine + H2O → 2-Oxobutanoate + L-cysteine + Ammonium | cytoplasm | 4.4.1.1 | C813_RS27110 | -
SHSL4r: O-succinylhomoserine lyase (elimination), reversible | H2O + O-Succinyl-L-homoserine ⇌ 2-Oxobutanoate + H+ + Ammonium + Succinate | cytoplasm | 4.2.99.9 | metB [C813_RS45455] | -
SHSL1r: O-succinylhomoserine lyase reversible | L-cysteine + O-Succinyl-L-homoserine ⇌ L-cystathionine + H+ + Succinate | cytoplasm | 4.2.99.9 | metB [C813_RS45455] | -
CYSTL: cystathionine b-lyase | L-cystathionine + H2O → L-homocysteine + Ammonium + Pyruvate | cytoplasm | 4.4.1.8 | 1235834.3.1884_18.peg | -
HCYSMT2: Homocysteine Methyltransferase | L-homocysteine + S-Methyl-L-methionine → H+ + 2 L-methionine | cytoplasm | 2.1.1.10 | mmuM [C813_RS37140] | -
METSOXR1r: L-methionine-S-oxide reductase, reversible | L-Methionine Sulfoxide + Reduced thioredoxin ⇌ H2O + L-methionine + Oxidized thioredoxin | cytoplasm | 1.8.4.13, 1.8.4.14 | msrA [C813_RS43470] | -
CYSS3r: cysteine synthase (Thiosulfate) | O-Acetyl-L-serine + Reduced thioredoxin + thiosulfate(2-) ⇌ Acetate + L-cysteine + H+ + Sulfite + Oxidized thioredoxin | cytoplasm | 2.5.1.47 | cysK [C813_RS29670] | -
CYSDS: Cysteine Desulfhydrase | L-cysteine + H2O → Hydrogen sulfide + Ammonium + Pyruvate | cytoplasm | 4.4.1.1 | C813_RS27110 or metC [C813_RS26265] | -
CYSS: cysteine synthase | O-Acetyl-L-serine + Hydrogen sulfide → Acetate + L-cysteine + H+ | cytoplasm | 2.5.1.47 | 1235834.3.2056_8.peg or 1235834.3.3338_7.peg or 1235834.3.3355_5.peg or 1235834.3.3360_7.peg | -
METB1: O-Acetyl-L-homoserine succinate-lyase (adding cysteine) | O-Acetyl-L-homoserine + L-cysteine → Acetate + L-cystathionine + H+ | cytoplasm | 2.5.1.48 | 1235834.3.4087.peg | -
METS: Methionine Synthase | 5-Methyltetrahydrofolate + L-homocysteine → H+ + L-methionine + 5,6,7,8-Tetrahydrofolate | cytoplasm | 2.1.1.13 | 1235834.3.3856.peg | -
MTHPTGHM: 5 methyltetrahydropteroyltriglutamate homocysteine S methyltransferase | 5 Methyltetrahydropteroyltri L glutamate + L-homocysteine → L-methionine + Tetrahydropteroyltri L glutamate | cytoplasm | 2.1.1.14 | 1235834.3.1034_20.peg or 1235834.3.4212_18.peg | -
HSST: homoserine O-succinyltransferase | L-homoserine + Succinyl-CoA → CoA + O-Succinyl-L-homoserine | cytoplasm | 2.3.1.46 | 1235834.3.3849.peg | -
RE3009C | Phosphoadenosine phosphosulfate + Reduced thioredoxin → 2 H+ + adenosine 3,5-bismonophosphate(4-) + Sulfite + Oxidized thioredoxin | cytoplasm | - | cysH [C813_RS41340] and unknown gene | -
SERATi: Serine acetyltransferase (EC 2.3.1.30) | Acetyl-CoA + L-serine → O-Acetyl-L-serine + CoA | cytoplasm | 2.3.1.30 | 1235834.3.2618_1.peg | -
r0060: L-Serine Ammonia-Lyase Ec:4.3.1.17 | L-serine → Ammonium + Pyruvate | cytoplasm | 4.3.1.17 | (sdaA [C813_RS32550] or C813_RS41470) and (sdaA [C813_RS32550] or C813_RS41470) | -